MapMan bin: Protein homeostasis > protein quality control > smallHsp holdase chaperone activities > class-M-II protein
Species: Daucus carota
Database: MapMan bin assignment (PLAZA 5.0)
Identifier: 19.1.8.9
Parent bin: Protein homeostasis > protein quality control > smallHsp holdase chaperone activities

Genes assigned to this bin (1):
- DCAR_016259
